One subsystem of AGORA2 Roseomonas cervicalis ATCC 49957, a genome-scale metabolic model of Roseomonas cervicalis ATCC 49957, version 2.01: 3 reactions and 2 genes.

1. Dimethylallyltranstransferase, EC 2.5.1.1
   Dimethylallyl diphosphate + Isopentenyl diphosphate => Geranyl diphosphate + Diphosphate  (cytosol)
   Genes: unknown genes and HMPREF0731_RS14685

2. Geranyltranstransferase, EC 2.5.1.10
   Geranyl diphosphate + Isopentenyl diphosphate => Farnesyl diphosphate + Diphosphate  (cytosol)
   Genes: unknown gene and HMPREF0731_RS14685 and unknown genes

3. Farnesyltranstransferase (Trans, Trans, Cis-Geranylgeranyl Diphosphate-Generating), EC 2.5.1.-
   Farnesyl diphosphate + Isopentenyl diphosphate => Diphosphate + trans,trans,cis-Geranylgeranyl diphosphate  (cytosol)
   Genes: HMPREF0731_RS04115

Genes: HMPREF0731_RS14685, HMPREF0731_RS04115

Subsystem: Cholesterol metabolism